MapMan bin: RNA biosynthesis > RNA polymerase III-dependent transcription > TFIIIc transcription factor complex > promotor-binding component TFC3
Species: Acer truncatum
Database: MapMan bin assignment (PLAZA 5.0)
Identifier: 15.4.4.3
Parent bin: RNA biosynthesis > RNA polymerase III-dependent transcription > TFIIIc transcription factor complex

Genes assigned to this bin (2):
- Atru.chr4.3098
- Atru.chr1.3951
